Lipoprotein biosynthesis (N-acyl transfer) in Geodermatophilus pulveris

Class: Protein modification. Proteins placed by automatic annotation (unreviewed entries).

Member: apolipoprotein N-acyltransferase (EC 2.3.1.269). Genes: lnt (SAMN06893096_102103, A0A239BVJ1)
  N-terminal S-1,2-diacyl-sn-glyceryl-L-cysteinyl-[lipoprotein] + a glycerophospholipid = N-acyl-S-1,2-diacyl-sn-glyceryl-L-cysteinyl-[lipoprotein] + a 2-acyl-sn-glycero-3-phospholipid + H(+) [RHEA:48228]
